Organism: Oryctolagus cuniculus. Proteins placed by automatic annotation (unreviewed entries).

Member: tRNA (guanine(46)-N(7))-methyltransferase (EC 2.1.1.33). Genes: METTL1 (G1T3F6)
  guanosine(46) in tRNA + S-adenosyl-L-methionine = N(7)-methylguanosine(46) in tRNA + S-adenosyl-L-homocysteine [RHEA:42708]
Other members. Genes: WDR4 (G1TTF1)

Pathway: N(7)-methylguanine-tRNA biosynthesis (trna modification) in Oryctolagus cuniculus.
